Organism: Beta vulgaris
Source: MapMan bin assignment (PLAZA 5.0)

Genes assigned to this bin (1):
- EL10Ac2g04693

MapMan bin: Redox homeostasis > ascorbate-based redox regulation > ascorbate metabolism > L-galactose biosynthesis pathway > GDP-D-mannose pyrophosphorylase (VTC1)
Identifier: 10.5.6.1.3
Parent bin: Redox homeostasis > ascorbate-based redox regulation > ascorbate metabolism > L-galactose biosynthesis pathway
